Regulon: Sobic.001G290400 targets
Species: Sorghum bicolor
Database: PlantRegMap
Method: promoter motif matches that lie in conserved elements or pass the FunTFBS conservation filter

Targets with a functional binding site (FunTFBS) (13):
Sobic.001G318300, Sobic.003G234000, Sobic.001G378001, Sobic.005G122800, Sobic.003G417200, Sobic.007G205900, Sobic.009G042700, Sobic.005G044500, Sobic.005G106366, Sobic.001G418000, Sobic.008G152200, Sobic.007G022800, Sobic.001G385066

Targets with a motif in a conserved element (127):
Sobic.001G207301, Sobic.010G261000, Sobic.001G078700, Sobic.008G028500, Sobic.001G054050, Sobic.003G305500, Sobic.003G152700, Sobic.009G225100, Sobic.006G202500, Sobic.003G151800, Sobic.009G231500, Sobic.004G128633, Sobic.001G305300, Sobic.003G429800, Sobic.004G310500, Sobic.006G200901, Sobic.004G345300, Sobic.008G020350, Sobic.001G129500, Sobic.004G270700, Sobic.010G072300, Sobic.004G238000, Sobic.001G490600, Sobic.007G125500, Sobic.004G346700,
Sobic.006G106900, Sobic.005G041100, Sobic.006G217950, Sobic.003G305900, Sobic.006G004500, Sobic.001G180600, Sobic.004G084500, Sobic.006G199300, Sobic.002G043700, Sobic.006G193100, Sobic.002G004300, Sobic.004G283100, Sobic.001G405400, Sobic.010G047600, Sobic.008G165900, Sobic.002G213200, Sobic.008G043700, Sobic.009G002300, Sobic.001G366900, Sobic.002G091900, Sobic.001G389200, Sobic.001G146100, Sobic.007G141650, Sobic.002G405400, Sobic.008G139300,
Sobic.006G119800, Sobic.002G233700, Sobic.003G083600, Sobic.006G220600, Sobic.001G498100, Sobic.003G319000, Sobic.010G113300, Sobic.010G133932, Sobic.006G092700, Sobic.006G163650, Sobic.001G195000, Sobic.007G184700, Sobic.009G080000, Sobic.010G207325, Sobic.002G082300, Sobic.003G202900, Sobic.006G179200, Sobic.004G251350, Sobic.010G217900, Sobic.003G105800, Sobic.003G061700, Sobic.001G420300, Sobic.009G178600, Sobic.008G008601, Sobic.010G256866,
Sobic.006G190300, Sobic.001G512400, Sobic.001G097000, Sobic.002G277366, Sobic.010G217800, Sobic.005G180800, Sobic.001G296400, Sobic.001G367800, Sobic.001G410500, Sobic.001G320700, Sobic.010G068700, Sobic.002G038400, Sobic.006G036900, Sobic.010G143700, Sobic.004G327600, Sobic.010G234900, Sobic.007G047300, Sobic.006G132400, Sobic.009G084600, Sobic.001G171300, Sobic.009G130600, Sobic.002G192500, Sobic.007G050200, Sobic.001G443800, Sobic.002G323200,
Sobic.008G059500, Sobic.004G150800, Sobic.001G418700, Sobic.003G290200, Sobic.004G128600, Sobic.002G143700, Sobic.003G338900, Sobic.004G237900, Sobic.004G266000, Sobic.001G108200, Sobic.009G106500, Sobic.001G163800, Sobic.001G389500, Sobic.005G130600, Sobic.010G078200, Sobic.004G226600, Sobic.007G079300, Sobic.004G352200, Sobic.006G214800, Sobic.003G125000, Sobic.003G212400, Sobic.004G352301, Sobic.007G108700, Sobic.001G318000, Sobic.004G027600,
Sobic.006G167100, Sobic.006G038400
